L-histidine biosynthesis in Segatella copri

Class: Amino-acid biosynthesis. Proteins placed by automatic annotation (unreviewed entries).

Sub-pathway: L-histidine from 5-phospho-alpha-D-ribose 1-diphosphate
Step 1 of 9: ATP phosphoribosyltransferase (EC 2.4.2.17). Genes: hisG (F7D20_12505, A0A6A7WEI4)
  1-(5-phospho-beta-D-ribosyl)-ATP + diphosphate = 5-phospho-alpha-D-ribose 1-diphosphate + ATP [RHEA:18473]
Step 3 of 9: phosphoribosyl-AMP cyclohydrolase (EC 3.5.4.19); phosphoribosyl-ATP diphosphatase (EC 3.6.1.31). Genes: hisI (F7D20_08185, A0A6A7WBV0)
  1-(5-phospho-beta-D-ribosyl)-5'-AMP + H2O = 1-(5-phospho-beta-D-ribosyl)-5-[(5-phospho-beta-D-ribosylamino)methylideneamino]imidazole-4-carboxamide [RHEA:20049]
  1-(5-phospho-beta-D-ribosyl)-ATP + H2O = 1-(5-phospho-beta-D-ribosyl)-5'-AMP + diphosphate + H(+) [RHEA:22828]
Step 4 of 9: 1-(5-phosphoribosyl)-5-[(5-phosphoribosylamino)methylideneamino]imidazole-4-carboxamide isomerase (EC 5.3.1.16). Genes: hisA (F7D20_08195, A0A6A7WBX8)
  1-(5-phospho-beta-D-ribosyl)-5-[(5-phospho-beta-D-ribosylamino)methylideneamino]imidazole-4-carboxamide = 5-[(5-phospho-1-deoxy-D-ribulos-1-ylimino)methylamino]-1-(5-phospho-beta-D-ribosyl)imidazole-4-carboxamide [RHEA:15469]
Step 5 of 9: imidazole glycerol-phosphate synthase (EC 4.3.2.10). Genes: hisF (F7D20_08190, A0A6A7WC17)
  5-[(5-phospho-1-deoxy-D-ribulos-1-ylimino)methylamino]-1-(5-phospho-beta-D-ribosyl)imidazole-4-carboxamide + L-glutamine = D-erythro-1-(imidazol-4-yl)glycerol 3-phosphate + 5-amino-1-(5-phospho-beta-D-ribosyl)imidazole-4-carboxamide + L-glutamate + H(+) [RHEA:24793]
Step 5 of 9: imidazole glycerol-phosphate synthase (EC 4.3.2.10); glutaminase (EC 3.5.1.2). Genes: hisH (F7D20_08200, A0A6A7WBR9)
  5-[(5-phospho-1-deoxy-D-ribulos-1-ylimino)methylamino]-1-(5-phospho-beta-D-ribosyl)imidazole-4-carboxamide + L-glutamine = D-erythro-1-(imidazol-4-yl)glycerol 3-phosphate + 5-amino-1-(5-phospho-beta-D-ribosyl)imidazole-4-carboxamide + L-glutamate + H(+) [RHEA:24793]
  L-glutamine + H2O = L-glutamate + NH4(+) [RHEA:15889]
Step 6 of 9: imidazoleglycerol-phosphate dehydratase (EC 4.2.1.19); histidinol-phosphatase (EC 3.1.3.15). Genes: hisB (F7D20_02945, A0A6A7W922)
  D-erythro-1-(imidazol-4-yl)glycerol 3-phosphate = 3-(imidazol-4-yl)-2-oxopropyl phosphate + H2O [RHEA:11040]
  L-histidinol phosphate + H2O = L-histidinol + phosphate [RHEA:14465]
Step 7 of 9: histidinol-phosphate transaminase (EC 2.6.1.9). Genes: hisC (F7D20_12495, A0A6A7WEF8)
  L-histidinol phosphate + 2-oxoglutarate = 3-(imidazol-4-yl)-2-oxopropyl phosphate + L-glutamate [RHEA:23744]
Step 9 of 9: histidinol dehydrogenase (EC 1.1.1.23). Genes: hisD (F7D20_12500, A0A6A7WE42)
  L-histidinol + 2 NAD(+) + H2O = L-histidine + 2 NADH + 3 H(+) [RHEA:20641]
